RNA processing > organelle machinery > post-transcriptional gene expression regulation > plastidial mRNA processing factor (CRP1)
Phyllostachys edulis, MapMan bin assignment (PLAZA 5.0)

Identifier: 16.11.5.2
Parent bin: RNA processing > organelle machinery > post-transcriptional gene expression regulation

Genes assigned to this bin (1):
- PH02Gene08676
